L-lysine degradation via saccharopine pathway in Geotalea uraniireducens Rf4

Class: Amino-acid degradation. Proteins placed by automatic annotation (unreviewed entries).

Sub-pathway: glutaryl-CoA from L-lysine
Step 6 of 6: dihydrolipoyllysine-residue succinyltransferase (EC 2.3.1.61). Genes: Gura_1261 (A5GAD6)
  N(6)-[(R)-dihydrolipoyl]-L-lysyl-[protein] + succinyl-CoA = N(6)-[(R)-S(8)-succinyldihydrolipoyl]-L-lysyl-[protein] + CoA [RHEA:15213]
